Organism: Vibrio ziniensis. Proteins placed by automatic annotation (unreviewed entries).

Sub-pathway: (R)-pantoate from 3-methyl-2-oxobutanoate
Step 1 of 2: 3-methyl-2-oxobutanoate hydroxymethyltransferase (EC 2.1.2.11). Genes: panB (G5S32_02460, A0A6G7CFN8)
  (6R)-5,10-methylene-5,6,7,8-tetrahydrofolate + 3-methyl-2-oxobutanoate + H2O = 2-dehydropantoate + (6S)-5,6,7,8-tetrahydrofolate [RHEA:11824]
Step 2 of 2: 2-dehydropantoate 2-reductase (EC 1.1.1.169). Genes: panE (G5S32_11495, A0A6G7CKK4), G5S32_19110 (A0A6G7CPS0), G5S32_21080 (A0A6G7CQL7)
  (R)-pantoate + NADP(+) = 2-dehydropantoate + NADPH + H(+) [RHEA:16233]

Sub-pathway: (R)-pantothenate from (R)-pantoate and beta-alanine
Step 1 of 1: pantoate--beta-alanine ligase (AMP-forming) (EC 6.3.2.1). Genes: panC (G5S32_02455, A0A6G7CFJ6)
  (R)-pantoate + beta-alanine + ATP = (R)-pantothenate + AMP + diphosphate + H(+) [RHEA:10912]

Pathway: (R)-pantothenate biosynthesis (cofactor biosynthesis) in Vibrio ziniensis.
